AGORA2 Bacteroides cellulosilyticus ERR2221262: Chondroitin sulfate degradation
Organism: Bacteroides cellulosilyticus ERR2221262
7 reactions.

reaction | equation | compartment | EC | gene rule | PMID
CSABCASE_A_epp: Chondroitin sulfate lyase ABC, CS_A, periplasmatic | chondroitin sulfate A (GalNAc4S-GlcA) proteoglycan + 2 H2O -> 2 Dimer GalNAc4S-GlcA + Not degradable product CSABCPASE_A/B, Gal4S-Gal-Xyl-L-Ser-protein | periplasm | - | - | -
CS4TASEpp: chondro-4-sulfatase, periplasmatic | Dimer GalNAc4S-GlcA + H2O -> Dimer GalNAc-GlcA + H+ + sulfate | periplasm | - | - | -
GLCAASEepp: beta-glucuronidase/ chondroitinase, periplasmatic | Dimer GalNAc-GlcA + H2O -> N-acetyl-D-galactosamine + D-glucuronate | periplasm | - | - | -
CSABCASE_B_epp: Chondroitin sulfate lyase ABC, CS_B, periplasmatic | chondroitin sulfate B / dermatan sulfate (IdoA2S-GalNAc4S) proteoglycan + 2 H2O -> Dimer GalNAc4S-GlcA + Not degradable product CSABCPASE_A/B, Gal4S-Gal-Xyl-L-Ser-protein + Dimer GalNAc4S-IdoA2S | periplasm | - | - | -
CS4TASE2pp: chondro-4-sulfatase, periplasmatic | Dimer GalNAc4S-IdoA2S + H2O -> Dimer GalNAc-IdoA2S + H+ + sulfate | periplasm | - | - | -
CSABCASE_C_epp: Chondroitin sulfate lyase ABC, CS_C, periplasmatic | chondroitin sulfate C (GalNAc6S-GlcA) proteoglycan + 2 H2O -> 2 Dimer GalNAc6S-GlcA + Not degradable product CSABCPASE_C, Gal6S-Gal-Xyl-L-Ser-protein | periplasm | - | - | -
CS6TASEpp: chondro-6-sulfatase, periplasmatic | Dimer GalNAc6S-GlcA + H2O -> Dimer GalNAc-GlcA + H+ + sulfate | periplasm | - | - | -